A KEGG organism pathway
Organism: Altererythrobacter rubellus (Prokaryotes > Bacteria > Alphaproteobacteria > Altererythrobacter)
Derived from the reference map by orthology, which does not show that the pathway is active here.
Only part of this genome's gene assignments is listed here.

Reactions:
* Acetyl-CoA <=> Acetoacetyl-CoA. 2 Acetyl-CoA <=> CoA + Acetoacetyl-CoA (R00238, EC 2.3.1.9). Catalysed by acetyl-CoA C-acetyltransferase: QQX03_01000, QQX03_01050, QQX03_04675, QQX03_04680, QQX03_07240, QQX03_10295.
* Acetoacetate <=> (R)-3-Hydroxybutanoate. (R)-3-Hydroxybutanoate + NAD+ <=> Acetoacetate + NADH + H+ (R01361, EC 1.1.1.30). Catalysed by 3-hydroxybutyrate dehydrogenase: QQX03_06945.
* Succinate <=> Fumarate. Quinone + Succinate <=> Hydroquinone + Fumarate (R02164, EC 1.3.5.1). Catalysed by succinate dehydrogenase flavoprotein subunit: sdhA (QQX03_06905); succinate dehydrogenase cytochrome b subunit: sdhC (QQX03_06895); succinate dehydrogenase membrane anchor subunit: sdhD (QQX03_06900).
* Pyruvate => (S)-2-Acetolactate. (S)-2-Acetolactate + CO2 <=> 2 Pyruvate (R00226, EC 2.2.1.6). Catalysed by acetolactate synthase I/III small subunit: ilvN (QQX03_08360).
* Pyruvate => Acetyl-CoA. 2 Reduced ferredoxin + Acetyl-CoA + CO2 + 2 H+ <=> 2 Oxidized ferredoxin + Pyruvate + CoA (R01196, EC 1.2.7.11). Catalysed by 2-oxoglutarate/2-oxoacid ferredoxin oxidoreductase subunit alpha: QQX03_06985; 2-oxoglutarate/2-oxoacid ferredoxin oxidoreductase subunit beta: QQX03_06990.
* Crotonoyl-CoA <=> (S)-3-Hydroxybutanoyl-CoA. (S)-3-Hydroxybutanoyl-CoA <=> Crotonoyl-CoA + H2O (R03026, EC 4.2.1.17). Catalysed by enoyl-CoA hydratase: QQX03_00450.
* (R)-3-Hydroxybutanoyl-CoA <=> Acetoacetyl-CoA. (R)-3-Hydroxybutanoyl-CoA + NADP+ <=> Acetoacetyl-CoA + NADPH + H+ (R01977, EC 1.1.1.36). Catalysed by acetoacetyl-CoA reductase: phbB (QQX03_01135).
* Poly-beta-hydroxybutyrate <=> (R)-3-((R)-3-Hydroxybutanoyloxy)butanoate. Poly-beta-hydroxybutyrate + H2O <=> Poly[(R)-3-hydroxybutanoate]x + (R)-3-((R)-3-Hydroxybutanoyloxy)butanoate (R05118, EC 3.1.1.75). Catalysed by poly(3-hydroxybutyrate) depolymerase: phaZ (QQX03_01040).

This pathway is Butanoate metabolism - Altererythrobacter rubellus.
KEGG pathway arue00650
Class: Metabolism > Carbohydrate metabolism
